A KEGG organism pathway
Organism: Salvelinus namaycush (lake trout) (Eukaryotes > Animals > Fishes > other Teleostei)
The steps and any description are KEGG's general ones. This genome's genes are matched to them by orthology.

## Genes
120059264: membrane cofactor protein-like isoform X1 [K04007]
120018061: T-lymphocyte activation antigen CD80-like [K05412]
120028926: T-lymphocyte activation antigen CD80-like [K05412]
120051118: coxsackievirus and adenovirus receptor homolog [K06788]
120057071: coxsackievirus and adenovirus receptor homolog [K06788]

Name of this pathway: Virion - Adenovirus - Salvelinus namaycush (lake trout)
KEGG pathway snh03267
Class: Genetic Information Processing > Information processing in viruses
